Cell cycle organisation > organelle division > plastid division > FtsZ ring placement > assembly regulator (ARC6)
Medicago truncatula, MapMan bin assignment (PLAZA 5.0)

Identifier: 13.6.1.2.5
Parent bin: Cell cycle organisation > organelle division > plastid division > FtsZ ring placement

Genes assigned to this bin (1):
- Medtr1g023310
